A KEGG organism pathway
Organism: Capricornis sumatraensis (Sumatran serow) (Eukaryotes > Animals > Mammals > Artiodactyla)
The steps and any description are KEGG's general ones. This genome's genes are matched to them by orthology.

Interactions and regulation (reference wiring, genes placed by orthology):
* BRAF activates MAP2K1/MAP2K2 by phosphorylation.
* MAP2K1/MAP2K2 activates MAPK3/MAPK1 by phosphorylation.
* MAPK3/MAPK1 induces expression of CCND1 and CDK4/138081396 [CDK4].
* FGF1 group (FGF1, FGF2, FGF8, FGF16, FGF7, FGF20, FGF6, FGF17, FGF5, FGF3, FGF4, FGF22, FGF9, FGF10, FGF18, FGF19, FGF21, FGF23, PDGFA, PDGFB, PDGFD, PDGFC, IGF1, HGF) activates EGFR group (EGFR, FGFR1, PDGFRA, IGF1R, PDGFRB, MET).
* EGFR group activates HRAS/KRAS/NRAS.
* HRAS/KRAS/NRAS activates BRAF/RAF1/ARAF and PIK3CB group (PIK3CB, PIK3CA, PIK3CD, PIK3R3, PIK3R2, PIK3R1).
* PIK3CB group activates AKT3/AKT1/AKT2 via Phosphatidylinositol-3,4,5-trisphosphate.
* AKT3/AKT1/AKT2 inhibits BAD.
* BRAF/RAF1/ARAF activates MAP2K1/MAP2K2 by phosphorylation.
* PTEN has lost its interaction with Phosphatidylinositol-3,4,5-trisphosphate.
* 138081282 [CDKN2A] has lost its interaction with MDM2.
* MDM2 inhibits TP53.
* TP53 induces expression of CDKN1A.
* CDKN1A inhibits the complex of CDK4/CDK6/138081396 [CDK4] + CCND1.
* The complex of CDK4/CDK6/138081396 [CDK4] + CCND1 phosphorylates RB1.
* NRAS activates BRAF/RAF1/ARAF and PIK3CB group.
* 138081282 [CDKN2A] has lost its interaction with the complex of CDK4/CDK6/138081396 [CDK4] + CCND1.
* TP53 has lost its interaction with CDKN1A, GADD45A/GADD45G/GADD45B, BAX, BAK1, DDB2 and POLK.
* E2F1/E2F2/E2F3 dissociates from RB1.

Genes:
* PIK3CB (138077632): phosphatidylinositol-4,5-bisphosphate 3-kinase catalytic subunit alpha/beta/delta [K00922; EC 2.7.1.153]
* PIK3CA (138078664): phosphatidylinositol-4,5-bisphosphate 3-kinase catalytic subunit alpha/beta/delta [K00922; EC 2.7.1.153]
* PIK3CD (138090579): phosphatidylinositol-4,5-bisphosphate 3-kinase catalytic subunit alpha/beta/delta [K00922; EC 2.7.1.153]
* PTEN (138070131): phosphatidylinositol-3,4,5-trisphosphate 3-phosphatase and dual-specificity protein phosphatase PTEN [K01110; EC 3.1.3.16, 3.1.3.48, 3.1.3.67]
* CDK4 (138077762): cyclin-dependent kinase 4 [K02089; EC 2.7.11.22]
* 138081396: cyclin-dependent kinase 4 [K02089; EC 2.7.11.22]
* CDK6 (138080151): cyclin-dependent kinase 6 [K02091; EC 2.7.11.22]
* BAD (138082916): Bcl-2-antagonist of cell death [K02158]
* BAX (138096329): apoptosis regulator BAX [K02159]
* PIK3R3 (138072990): phosphoinositide-3-kinase regulatory subunit alpha/beta/delta [K02649]
* PIK3R2 (138085299): phosphoinositide-3-kinase regulatory subunit alpha/beta/delta [K02649]
* PIK3R1 (138094606): phosphoinositide-3-kinase regulatory subunit alpha/beta/delta [K02649]
* HRAS (138083238): GTPase HRas [K02833]
* POLK (138074468): DNA polymerase kappa [K03511; EC 2.7.7.7]
* FGF8 (138070371): fibroblast growth factor [K04358]
* FGF16 (138071367): fibroblast growth factor [K04358]
* FGF7 (138074155): fibroblast growth factor [K04358]
* FGF20 (138079023): fibroblast growth factor [K04358]
* FGF6 (138079220): fibroblast growth factor [K04358]
* FGF17 (138081338): fibroblast growth factor [K04358]
* FGF5 (138082292): fibroblast growth factor [K04358]
* FGF3 (138082895): fibroblast growth factor [K04358]
* FGF4 (138084543): fibroblast growth factor [K04358]
* FGF22 (138085972): fibroblast growth factor [K04358]
* FGF9 (138089232): fibroblast growth factor [K04358]
* FGF10 (138094676): fibroblast growth factor [K04358]
* FGF18 (138094723): fibroblast growth factor [K04358]
* PDGFA (138076081): platelet-derived growth factor subunit A [K04359]
* EGFR (138087135): epidermal growth factor receptor [K04361; EC 2.7.10.1]
* FGFR1 (138079229): fibroblast growth factor receptor 1 [K04362; EC 2.7.10.1]
* PDGFRA (138082240): platelet-derived growth factor receptor alpha [K04363; EC 2.7.10.1]
* BRAF (138080429): B-Raf proto-oncogene serine/threonine-protein kinase [K04365; EC 2.7.11.1]
* RAF1 (138087579): RAF proto-oncogene serine/threonine-protein kinase [K04366; EC 2.7.11.1]
* MAP2K1 (138071502): mitogen-activated protein kinase kinase 1 [K04368; EC 2.7.12.2]
* MAP2K2 (138085478): mitogen-activated protein kinase kinase 2 [K04369; EC 2.7.12.2]
* MAPK3 (138075362): mitogen-activated protein kinase 1/3 [K04371; EC 2.7.11.24]
* MAPK1 (138093481): mitogen-activated protein kinase 1/3 [K04371; EC 2.7.11.24]
* GADD45A (138072961): growth arrest and DNA-damage-inducible protein [K04402]
* GADD45G (138081121): growth arrest and DNA-damage-inducible protein [K04402]
* GADD45B (138085481): growth arrest and DNA-damage-inducible protein [K04402]
* TP53 (138083162): tumor protein p53 [K04451]
* AKT3 (138090166): RAC serine/threonine-protein kinase [K04456; EC 2.7.11.1]
* AKT1 (138095368): RAC serine/threonine-protein kinase [K04456; EC 2.7.11.1]
* AKT2 (138095815): RAC serine/threonine-protein kinase [K04456; EC 2.7.11.1]
* CCND1 (138082879): G1/S-specific cyclin-D1 [K04503]
* IGF1R (138094861): insulin-like growth factor 1 receptor [K05087; EC 2.7.10.1]
* PDGFRB (138085317): platelet-derived growth factor receptor beta [K05089; EC 2.7.10.1]
* MET (138079844): proto-oncogene tyrosine-protein kinase Met [K05099; EC 2.7.10.1]
* PDGFD (138092477): platelet derived growth factor C/D [K05450]
* PDGFC (138093887): platelet derived growth factor C/D [K05450]
* IGF1 (138077911): insulin-like growth factor 1 [K05459]
* HGF (138080368): hepatocyte growth factor [K05460]
* CDH1 (138096386): cadherin 1, type 1, E-cadherin [K05689]
* RB1 (138088990): retinoblastoma-associated protein [K06618]
* E2F3 (138069709): transcription factor E2F3 [K06620]
* 138081282: cyclin-dependent kinase inhibitor 2A [K06621]
* CDKN1A (138098057): cyclin-dependent kinase inhibitor 1A [K06625]
* MDM2 (138077631): E3 ubiquitin-protein ligase Mdm2 [K06643; EC 2.3.2.27]
* KRAS (138079170): GTPase KRas [K07827]
* NRAS (138070578): GTPase NRas [K07828]
* ARAF (138070918): A-Raf proto-oncogene serine/threonine-protein kinase [K08845; EC 2.7.11.1]
* E2F2 (138077035): transcription factor E2F2 [K09389]
* MITF (138086910): microphthalmia-associated transcription factor [K09455]
* DDB2 (138093258): DNA damage-binding protein 2 [K10140]
* BAK1 (138069441): Bcl-2 homologous antagonist/killer [K14021]
* PDGFB (138078402): platelet-derived growth factor subunit B [K17386]
* E2F1 (138091235): transcription factor E2F1 [K17454]
* FGF1 (138086035): fibroblast growth factor 1 [K18496]
* FGF2 (138093753): fibroblast growth factor 2 [K18497]
* FGF23 (138079260): fibroblast growth factor 23 [K22428]
* FGF21 (138095769): fibroblast growth factor 21 [K22429]
* FGF19 (138082898): fibroblast growth factor 19 [K22603]

This pathway is Melanoma - Capricornis sumatraensis (Sumatran serow).
KEGG pathway csum05218
Class: Human Diseases > Cancer: specific types
